Dimethylallyl diphosphate biosynthesis in Catellatospora methionotrophica

Class: Isoprenoid biosynthesis. Proteins placed by automatic annotation (unreviewed entries).

Sub-pathway: dimethylallyl diphosphate from (2E)-4-hydroxy-3-methylbutenyl diphosphate
Step 1 of 1: 4-hydroxy-3-methylbut-2-enyl diphosphate reductase (EC 1.17.7.4). Genes: ispH (Cme02nite_43100, A0A8J3PH30)
  dimethylallyl diphosphate + 2 oxidized [2Fe-2S]-[ferredoxin] + H2O = (2E)-4-hydroxy-3-methylbut-2-enyl diphosphate + 2 reduced [2Fe-2S]-[ferredoxin] + 2 H(+) [RHEA:24825]
  isopentenyl diphosphate + 2 oxidized [2Fe-2S]-[ferredoxin] + H2O = (2E)-4-hydroxy-3-methylbut-2-enyl diphosphate + 2 reduced [2Fe-2S]-[ferredoxin] + 2 H(+) [RHEA:24488]

Sub-pathway: dimethylallyl diphosphate from isopentenyl diphosphate
Step 1 of 1: isopentenyl-diphosphate Delta-isomerase (EC 5.3.3.2). Genes: idi (Cme02nite_22880, A0A8J3LF30)
  isopentenyl diphosphate = dimethylallyl diphosphate [RHEA:23284]
